Pathway: Bacterial secretion system - Selenomonas dianae
KEGG pathway sdia03070
Organism: Selenomonas dianae (Prokaryotes > Bacteria > other Bacillota > Selenomonas)
The steps and any description are KEGG's general ones. This genome's genes are matched to them by orthology.
Class: Environmental Information Processing > Membrane transport

Gram-negative bacteria secrete a wide range of proteins whose functions include biogenesis of organelles, such as pilli and flagella, nutrient acquisition, virulence, and efflux of drugs and other toxins. Six distinct secretion systems have been shown to mediate protein export through the inner and outer membranes of Gram-negative bacteria. These pathways are highly conserved throughout the Gram-negative bacterial species. In Gram-positive bacteria, secreted proteins are commonly translocated across the single membrane by the Sec pathway or the two-arginine (Tat) pathway.

## Genes
* QU667_02060: TolC family protein [K12340]
* QU667_02930: GspE/PulE family protein [K02454; EC 7.4.2.8]
* secD (QU667_06725): protein translocase subunit SecD [K03072]
* secF (QU667_06720): protein translocase subunit SecF [K03074]
* secE (QU667_03055): preprotein translocase subunit SecE [K03073]
* secG (QU667_02570): preprotein translocase subunit SecG [K03075]
* secY (QU667_09025): preprotein translocase subunit SecY [K03076]
* yajC (QU667_06735): preprotein translocase subunit YajC [K03210]
* QU667_00040: YidC/Oxa1 family membrane protein insertase [K03217]
* secA (QU667_11350): preprotein translocase subunit SecA [K03070; EC 7.4.2.8]
* ftsY (QU667_05420): signal recognition particle-docking protein FtsY [K03110]
* ffh (QU667_07205): signal recognition particle protein [K03106; EC 3.6.5.4]
* QU667_09665: twin-arginine translocase TatA/TatE family subunit [K03116]
* tatA (QU667_09670): twin-arginine translocase TatA/TatE family subunit [K03116]
* tatC (QU667_09660): twin-arginine translocase subunit TatC [K03118]
